One subsystem of 1056496.3 (emmamglass/ProbioticsAndWomensHealth), a genome-scale metabolic model of Stutzerimonas nosocomialis: 16 reactions and 18 genes.
The model file names no subsystems; reactions are grouped by the subsystem or pathway that their identifiers have in BiGG, VMH, KEGG or MetaCyc, so a group may be only a fragment of its pathway.
The model names genes by KEGG entries, such as pstt:CH92_08415. These are probably homologs, not this organism's own genes.

1. Gtp 8,9-Hydrolase, EC 3.5.4.16
   H2O + GTP → Formamidopyrimidine nucleoside triphosphate + H+  (cytosol)
   Genes: pstt:CH92_08415 or euu:ADJ67_04210

2. Formamidopyrimidine Nucleoside Triphosphate Amidohydrolase, EC 3.5.4.16
   H2O + Formamidopyrimidine nucleoside triphosphate ⇌ Formate + 2,5-Diaminopyrimidine nucleoside triphosphate + H+  (cytosol)
   Genes: pstt:CH92_08415 or euu:ADJ67_04210

3. 2,5-Diaminopyrimidine Nucleoside Triphosphate Mutase, EC 3.5.4.16
   2,5-Diaminopyrimidine nucleoside triphosphate ⇌ 2,5-Diamino-6-(5'-triphosphoryl-3',4'-trihydroxy-2'-oxopentyl)- amino-4-oxopyrimidine  (cytosol)
   Genes: pstt:CH92_08415 or euu:ADJ67_04210

4. 2-Amino-4-Hydroxy-6-(Erythro-1,2,3-Trihydroxypropyl) Dihydropteridine Triphosphate Hydrolase, EC 3.5.4.16
   2,5-Diamino-6-(5'-triphosphoryl-3',4'-trihydroxy-2'-oxopentyl)- amino-4-oxopyrimidine → 7,8-Dihydroneopterin 3'-triphosphate + H2O  (cytosol)
   Genes: pstt:CH92_08415 or euu:ADJ67_04210

5. 2-Amino-4-Hydroxy-6-(Erythro-1,2,3-Trihydroxypropyl) Dihydropteridine Triphosphate Lyase, EC 4.2.3.12
   7,8-Dihydroneopterin 3'-triphosphate ⇌ 6-Pyruvoyltetrahydropterin + Triphosphate  (cytosol)
   Genes: psj:PSJM300_11945

6. 7,8-Dihydroneopterin 3'-Triphosphate Acetaldehyde-Lyase (6-Carboxy-5,6,7,8-Tetrahydropterin And Triphosphate-Forming), EC 4.1.2.50
   H2O + 7,8-Dihydroneopterin 3'-triphosphate ⇌ 2-amino-4-oxo-3,4,5,6,7,8-hexahydropteridine-6-carboxylate + H+ + Acetaldehyde + Triphosphate  (cytosol)
   Genes: psj:PSJM300_11945

7. 2-Amino-4-Hydroxy-6-(Erythro-1,2,3-Trihydroxypropyl) Dihydropteridine Triphosphate Phosphohydrolase (Alkaline Optimum), EC 3.1.3.1
   3 H2O + 7,8-Dihydroneopterin 3'-triphosphate → 3 Phosphate + 2 H+ + Dihydroneopterin  (cytosol)
   Genes: psz:PSTAB_3647 or psos:POS17_2302

8. Dihydroneopterin Aldolase, EC 4.1.2.25
   Dihydroneopterin ⇌ Glycolaldehyde + 6-hydroxymethyl dihydropterin  (cytosol)
   Genes: psed:DM292_15720 or pbf:CFX0092_A3388

9. 2-Amino-4-hydroxy-6-hydroxymethyl-7,8-dihydropteridine:4-, EC 2.5.1.15
   ABEE + 6-hydroxymethyl dihydropterin ⇌ H2O + Dihydropteroate  (cytosol)
   Genes: ecle:ECNIH2_24645 or psj:PSJM300_15345

10. 7,8-dihydrofolate synthetase, EC 6.3.2.12, 6.3.2.17
   ATP + L-Glutamate + Dihydropteroate → ADP + Phosphate + H+ + Dihydrofolate  (cytosol)
   Genes: pci:PCH70_34460

11. 2-amino-4-hydroxy-6-hydroxymethyldihydropteridine diphosphokinase, EC 2.7.6.3
   ATP + 6-hydroxymethyl dihydropterin ⇌ AMP + 2 H+ + 2-Amino-4-hydroxy-6-hydroxymethyl-7-8-dihydropteridinediphosphate  (cytosol)
   Genes: psz:PSTAB_0613 or psc:A458_04210

12. (2-amino-4-hydroxy-7,8-dihydropteridin-6-yl)methyl-diphosphate:4-aminobenzoate 2-amino-4-hydroxydihydropteridine-6-methenyltransferase, EC 2.5.1.15
   ABEE + 2-Amino-4-hydroxy-6-hydroxymethyl-7-8-dihydropteridinediphosphate → Dihydropteroate + PPi  (cytosol)
   Genes: ecle:ECNIH2_24645 or psj:PSJM300_15345

13. Molybdenum Cofactor Biosynthesis Protein 1, EC 4.1.99.18
   H2O + GTP → 8-amino-2,12,12-trihydroxy-4,4a,5a,6,9,10,11,11a,12,12a-decahydro-[1,3,2]dioxaphosphinino[4',5':5,6]pyrano[3,2-g]pteridine 2-oxide + PPi + H+  (cytosol)
   Genes: psz:PSTAB_0794 or psz:PSTAB_1754 or kpf:IX53_07180

14. 7-carboxy-7-carbaguanine:ammonia ligase (ADP-forming), EC 6.3.4.20
   2-amino-4-oxo-4,7-dihydro-3H-pyrrolo[2,3-d]pyrimidine-5-carboxylate + ATP + NH3 → 7-Cyano-7-deazaguanine + H2O + ADP + Phosphate + H+  (cytosol)
   Genes: pstu:UIB01_06965

15. Aminodeoxychorismate Synthase, EC 2.6.1.85
   L-Glutamine + Chorismate ⇌ L-Glutamate + ADC  (cytosol)
   Genes: psc:A458_10655

16. Aminodeoxychorismate Lyase, EC 4.1.3.38
   ADC → Pyruvate + H+ + ABEE  (cytosol)
   Genes: pstu:UIB01_07945

Subsystem: Folate biosynthesis